One subsystem of EMBL GEMs Streptomyces davawensis JCM 4913, a genome-scale metabolic model of Streptomyces davawensis JCM 4913: 108 reactions and 128 genes.
The model file names no subsystems; reactions are grouped by the subsystem or pathway that their identifiers have in BiGG, VMH, KEGG or MetaCyc, so a group may be only a fragment of its pathway.

- (S)-Propane-1,2-diol [extracellular space] ⇌ (S)-Propane-1,2-diol [cytosol]. S-Propane-1,2-diol facilitated transport, encoded by WP_015659441.1.
- H+ + L-Lactaldehyde + NADH ⇌ (S)-Propane-1,2-diol + NAD+ in the cytosol. Lacaldehyde reductase (S-propane-1,2-diol forming) (EC 1.1.1.77), encoded by WP_078598958.1.
- H+ + NADH + 2-Dehydro-D-gluconate → D-Gluconate + NAD+ in the cytosol. 2-dehydro-D-gluconate reductase (NADH), encoded by WP_015657656.1.
- 5-Dehydro-D-gluconate + H+ + NADPH ⇌ D-Gluconate + NADP+ in the cytosol. 5-dehydro-D-gluconate reductase (EC 1.1.1.69), encoded by WP_015655583.1.
- ATP + D-Gluconate → 6-Phospho-D-gluconate + ADP + H+ in the cytosol. Gluconokinase (EC 2.7.1.12), encoded by WP_015661608.1.
- H+ + NADPH + 2-Dehydro-D-gluconate → D-Gluconate + NADP+ in the cytosol. 2-dehydro-D-gluconate reductase (NADPH) (EC 1.1.1.215), encoded by WP_015657656.1.
- 3-hydroxycinnamic acid + H+ + NADH + O2 → 2,3-dihydroxicinnamic acid + H2O + NAD+ in the cytosol. 3-hydroxycinnamate hydroxylase (EC 1.14.13.127), encoded by WP_015662917.1.
- 2,3-dihydroxicinnamic acid + O2 → H+ + 2-hydroxy-6-ketononatrienedioate in the cytosol. 2,3-dihydroxycinnamate 1,2-dioxygenase (EC 1.13.11.16), no gene assigned.
- H2O + 2-hydroxy-6-ketononatrienedioate → Fumarate + H+ + 2-Oxopent-4-enoate in the cytosol. 2-hydroxy-6-ketononotrienedioate hydrolase (EC 3.7.1.14), encoded by WP_015656159.1.
- H2O + 2-Oxopent-4-enoate → 4-Hydroxy-2-oxopentanoate in the cytosol. 2-oxopent-4-enoate hydratase (EC 4.2.1.80), encoded by WP_015656165.1.
- 4-Hydroxy-2-oxopentanoate → Acetaldehyde + Pyruvate in the cytosol. 4-hydroxy-2-oxopentanoate aldolase (EC 4.1.3.39), encoded by WP_015656163.1 or WP_078598834.1.
- Acetaldehyde + H2O + NAD+ → Acetate + 2 H+ + NADH in the cytosol. Aldehyde dehydrogenase (acetaldehyde, NAD) (EC 1.2.1.5), encoded by WP_015655249.1 or WP_015655869.1 or WP_015656616.1 or WP_015658242.1 or WP_015658806.1 or WP_015662140.1 or WP_078598958.1.
- Acetaldehyde + H2O + NADP+ → Acetate + 2 H+ + NADPH in the cytosol. Aldehyde dehydrogenase (acetaldehyde, NADP) (EC 1.2.1.5), encoded by WP_015662140.1.
- Methylisocitrate ⇌ Pyruvate + Succinate in the cytosol. Methylisocitrate lyase (EC 4.1.3.30), encoded by WP_015655420.1 or WP_015658955.1.
- 3-(3-hydroxy-phenyl)propionate + H+ + NADH + O2 → 3-(2,3-Dihydroxyphenyl)propanoate + H2O + NAD+ in the cytosol. 3-(3-hydroxy-phenyl)propionate hydroxylase (EC 1.14.13.127), encoded by WP_015662917.1.
- 3-(2,3-Dihydroxyphenyl)propanoate + O2 → H+ + 2-Hydroxy-6-oxonona-2,4-diene-1,9-dioate in the cytosol. 2,3-dihydroxypheylpropionate 1,2-dioxygenase (EC 1.13.11.16), no gene assigned.
- H2O + 2-Hydroxy-6-oxonona-2,4-diene-1,9-dioate → H+ + 2-Oxopent-4-enoate + Succinate in the cytosol. 2-hydroxy-6-ketonona-2,4-dienedioic acid hydrolase (EC 3.7.1.14), encoded by WP_015656159.1.
- Arbutin 6-phosphate + H2O → D-Glucose 6-phosphate + Hydroquinone in the cytosol. Arbutin 6-phosphate glucohydrolase (EC 3.2.1.86), encoded by WP_015660185.1 or WP_015660335.1.
- D-Glucose 1-phosphate ⇌ D-Glucose 6-phosphate in the cytosol. Phosphoglucomutase (EC 5.4.2.5), encoded by WP_015656001.1 or WP_015657112.1 or WP_015658723.1 or WP_015661734.1 or WP_015662307.1.
- D-Glucose 6-phosphate + UDPglucose → H+ + Alpha,alpha'-Trehalose 6-phosphate + UDP in the cytosol. Alpha,alpha-trehalose-phosphate synthase (UDP-forming) (EC 2.4.1.15), encoded by WP_015659603.1.
- H2O + Alpha,alpha'-Trehalose 6-phosphate → D-Glucose 6-phosphate + D-Glucose in the cytosol. Trehalose-6-phosphate hydrolase (EC 3.2.1.93), encoded by WP_015657722.1.
- D-Glucose ⇌ D-Fructose in the cytosol. Xylose isomerase (EC 5.3.1.5), encoded by WP_015662156.1.
- ATP + D-Fructose → ADP + D-Fructose 6-phosphate + H+ in the cytosol. Hexokinase (D-fructose:ATP) (EC 2.7.1.4), encoded by WP_015655728.1 or WP_015661240.1 or WP_015661847.1.
- D-Mannose 6-phosphate ⇌ D-Fructose 6-phosphate in the cytosol. Mannose-6-phosphate isomerase (EC 5.3.1.8), encoded by WP_015659985.1 or WP_015661913.1.
- H2O + Alpha,alpha'-Trehalose 6-phosphate → Phosphate + Trehalose in the cytosol. Trehalose-phosphatase (EC 3.1.3.12), encoded by WP_015659602.1 or WP_015659603.1.
- Trehalose ⇌ Maltose in the cytosol. Maltose trehalose isomerase (EC 5.4.99.16), encoded by WP_015657723.1 or WP_015657724.1.
- Maltose + Maltotriose → D-Glucose + Maltotetraose in the cytosol. Amylomaltase (maltotriose) (EC 2.4.1.25), encoded by WP_015660348.1.
- Maltose + Maltotetraose → D-Glucose + Maltopentaose in the cytosol. Amylomaltase (maltotetraose) (EC 2.4.1.25), encoded by WP_015660348.1.
- Maltose + Maltopentaose → D-Glucose + Maltohexaose in the cytosol. Amylomaltase (maltopentaose) (EC 2.4.1.25), encoded by WP_015660348.1.
- Maltose + Maltohexaose → D-Glucose + Maltoheptaose in the cytosol. Amylomaltase (maltohexaose) (EC 2.4.1.25), encoded by WP_015660348.1.
- H2O + Maltoheptaose → D-Glucose + Maltohexaose in the cytosol. Maltodextrin glucosidase (maltoheptaose) (EC 3.2.1.20), encoded by WP_015657512.1.
- H2O + Maltohexaose → D-Glucose + Maltopentaose in the cytosol. Maltodextrin glucosidase (maltohexaose) (EC 3.2.1.20), encoded by WP_015657512.1.
- H2O + Maltopentaose → D-Glucose + Maltotetraose in the cytosol. Maltodextrin glucosidase (maltopentaose) (EC 3.2.1.74), encoded by WP_015657512.1.
- H2O + Maltotetraose → D-Glucose + Maltotriose in the cytosol. Maltodextrin glucosidase (maltotetraose), encoded by WP_015657512.1.
- H2O + Maltotriose → D-Glucose + Maltose in the cytosol. Maltodextrin glucosidase (maltotriose) (EC 3.2.1.20), encoded by WP_015657512.1.
- N-acetylmuramate 6-phosphate + H2O → N-Acetyl-D-glucosamine 6-phosphate + D-Lactate in the cytosol. N-acetylmuramate 6-phosphate hydrolase (EC 4.2.1.126), encoded by WP_015659612.1.
- N-Acetyl-D-glucosamine 6-phosphate + H2O → Acetate + D-Glucosamine 6-phosphate in the cytosol. N-acetylglucosamine-6-phosphate deacetylase (EC 3.5.1.25), encoded by WP_015659598.1.
- D-Glucosamine 6-phosphate + H2O → D-Fructose 6-phosphate + Ammonium in the cytosol. Glucosamine-6-phosphate deaminase (EC 3.5.99.6), encoded by WP_015657898.1 or WP_015662593.1.
- N-Acetylneuraminate → N-Acetyl-D-mannosamine + Pyruvate in the cytosol. N-Acetylneuraminate lyase (EC 4.1.3.3), encoded by WP_015660496.1.
- D-Glyceraldehyde + H+ + NADH ⇌ Glycerol + NAD+ in the cytosol. Alcohol dehydrogenase (glycerol) (EC 1.1.1.72), encoded by WP_015656301.1 or WP_015659699.1.
- ATP + Glycerol → ADP + Glycerol 3-phosphate + H+ in the cytosol. Glycerol kinase (EC 2.7.1.30), encoded by WP_015661634.1 or WP_015661901.1.
- Glycerol 3-phosphate + H2O → Glycerol + Phosphate in the cytosol. Glycerol-3-phosphatase (EC 3.1.3.21), encoded by WP_015661734.1.
- NAD+ + Butanol ⇌ Butanal + H+ + NADH in the cytosol. Alcohol dehydrogenase (butanol) (EC 1.1.1, 1.1.1.-), encoded by WP_015656301.1.
- Butanal + H2O + NAD+ → Butyrate (n-C4:0) + 2 H+ + NADH in the cytosol. Aldehyde dehydrogenase (butanal, NAD), encoded by WP_015658242.1 or WP_015658806.1.
- H2O + NAD+ + Phenylacetaldehyde ⇌ 2 H+ + NADH + Phenylacetic acid in the cytosol. Aldehyde dehydrogenase (phenylacetaldehyde, NAD) (EC 1.2.1.5), encoded by WP_015661350.1 or WP_051113691.1.
- ATP + CoA + Phenylacetic acid → AMP + Phenylacetyl-CoA + Diphosphate in the cytosol. Phenylacetate-CoA ligase (EC 6.2.1.30), encoded by WP_015662294.1.
- H+ + NADPH + O2 + Phenylacetyl-CoA → H2O + NADP+ + Ring 1,2-epoxyphenylacetyl-CoA in the cytosol. Ring 1,2-phenylacetyl-CoA epoxidase (NADPH), encoded by WP_015662297.1 and WP_015662298.1 and WP_015662299.1 and WP_015662300.1 and WP_041822155.1.
- Ring 1,2-epoxyphenylacetyl-CoA ⇌ 2-oxepin-2(3H)-ylideneacetyl-CoA in the cytosol. Ring 1,2-epoxyphenylacetyl-CoA isomerase (oxepin-CoA forming), encoded by WP_051113543.1.
- 2-oxepin-2(3H)-ylideneacetyl-CoA + 2 H2O + NADP+ → 3-oxo-5,6-dehydrosuberyl-CoA + 2 H+ + NADPH in the cytosol. Oxepin-CoA hydrolase/ 3-oxo-5,6-dehydrosuberyl-CoA semialdehyde dehydrogenase (NADP+), encoded by WP_015656556.1.
- 3-oxo-5,6-dehydrosuberyl-CoA + CoA → 2,3-dehydroadipyl-CoA + Acetyl-CoA in the cytosol. 3-oxo-5,6-dehydrosuberyl-CoA thiolase (EC 2.3.1.223), encoded by (WP_015656332.1 and WP_051113543.1) or (WP_015656494.1 and WP_051113543.1).
- 2,3-dehydroadipyl-CoA + H2O ⇌ (3S)-3-Hydroxyadipyl-CoA in the cytosol. 2,3-dehydroadipyl-CoA hydratase (EC 4.2.1.17), encoded by WP_015657168.1 or WP_015662884.1.
- (3S)-3-Hydroxyadipyl-CoA + NAD+ ⇌ H+ + NADH + 3-Oxoadipyl-CoA in the cytosol. 3-hydroxyadipyl-CoA dehydrogenase (NAD+) (EC 1.1.1.35), encoded by WP_015656723.1.
- H2O + NADP+ + Propanal → 2 H+ + NADPH + Propionate (n-C3:0) in the cytosol. Aldehyde dehydrogenase (propanal, NADP), encoded by WP_015662140.1.
- ATP + CoA + Propionate (n-C3:0) → ADP + Phosphate + Propanoyl-CoA in the cytosol. Acetate-CoA ligase (ADP-forming) (EC 6.2.1.13), encoded by WP_015656146.1.
- H2O + Oxaloacetate + Propanoyl-CoA → 2-Methylcitrate + CoA + H+ in the cytosol. 2-methylcitrate synthase (EC 2.3.3.5), encoded by WP_015657387.1.
- Phosphate + Propanoyl-CoA → CoA + Propanoyl phosphate in the cytosol. Phosphate acetyltransferase (EC 2.3.1.8), no gene assigned.
- ADP + Propanoyl phosphate ⇌ ATP + Propionate (n-C3:0) in the cytosol. Propionate kinase (EC 2.7.2.15), encoded by WP_015657748.1 or WP_015659602.1.
- Allantoate + 2 H+ + 2 H2O → CO2 + 2 Ammonium + (-)-Ureidoglycolate in the cytosol. Allantoate amidohydrolase (EC 3.5.3.9), encoded by WP_015659934.1.
- L-Arginine + H2O → L-Citrulline + Ammonium in the cytosol. Arginine deiminase (EC 3.5.3.6), encoded by WP_015657224.1 or WP_015658959.1 or WP_015662898.1.
- H2O + 6pgg c → D-Glucose 6-phosphate + D-Glucose in the cytosol. 6-phospho-beta-glucosidase, encoded by WP_015660185.1 or WP_015660335.1.
- H2O + Cyclic diguanosine monophosphate → H+ + 5-Phosphoguanylyl(3->5)guanosine in the cytosol. 3,5-cyclic-nucleotide phosphodiesterase, encoded by WP_015657918.1 or WP_015659022.1 or WP_015659172.1 or WP_015660168.1 or WP_041820933.1.
- Cytidine + H2O → Cytosine + D-Ribose in the cytosol. Cytidine hydrolase (EC 3.2.2.8), encoded by WP_015659075.1.
- ATP + D-Ribose → ADP + H+ + Alpha-D-Ribose 5-phosphate in the cytosol. Ribokinase (EC 2.7.1.15), encoded by WP_015660266.1 or WP_015661126.1 or WP_015661220.1.
- 2-Dehydro-3-deoxy-D-gluconate + ATP → 2-Dehydro-3-deoxy-D-gluconate 6-phosphate + ADP + H+ in the cytosol. 2-dehydro-3-deoxygluconokinase (EC 2.7.1.45), encoded by WP_041820987.1.
- 2,4-Dihydroxyhept-2-enedioate → Pyruvate + Succinic semialdehyde in the cytosol. 2,4-dihydroxyhept-2-ene-1,7-dioic acid aldolase (EC 4.1.2.52), no gene assigned.
- ATP + Deoxyribose → 2-Deoxy-D-ribose 5-phosphate + ADP + H+ in the cytosol. Deoxyribokinase (EC 2.7.1.15), encoded by WP_015661126.1 or WP_015661220.1.
- 2-Deoxy-D-ribose 5-phosphate → Acetaldehyde + Glyceraldehyde 3-phosphate in the cytosol. Deoxyribose-phosphate aldolase (EC 4.1.2.4), encoded by WP_015658241.1.
- D-tartrate → H2O + Oxaloacetate in the cytosol. D(-)-tartrate dehydratase (EC 4.2.1.81), encoded by WP_086016436.1.
- H2O + Sucrose 6-phosphate → D-Fructose + D-Glucose 6-phosphate in the cytosol. Beta-fructofuranosidase (EC 3.2.1.26), encoded by WP_015654978.1.
- Formyl-CoA + Oxalate ⇌ Formate + Oxalyl-CoA in the cytosol. Formyl-CoA Transferase (EC 2.8.3.16), encoded by WP_015656620.1.
- ATP + D-Fructose 1-phosphate → ADP + D-Fructose 1,6-bisphosphate + H+ in the cytosol. Fructose-1-phosphate kinase (EC 2.7.1.56), encoded by WP_015659597.1 or WP_015659786.1.
- H2O + Melibiose → D-Galactose + D-Glucose in the cytosol. A-galactosidase (melibiose) (EC 3.2.1.22), encoded by WP_015657512.1.
- ATP + D-Galactose ⇌ ADP + Alpha-D-Galactose 1-phosphate + H+ in the cytosol. Galactokinase (EC 2.7.1.6), encoded by WP_015659857.1.
- D-Glucarate → 5-Dehydro-4-deoxy-D-glucarate + H2O in the cytosol. Glucarate dehydratase (EC 4.2.1.40), encoded by WP_015660470.1.
- 5-Dehydro-4-deoxy-D-glucarate → 2-Hydroxy-3-oxopropanoate + Pyruvate in the cytosol. 5-dehydro-4-deoxyglucarate aldolase (EC 4.1.2.20), no gene assigned.
- Hydroxypyruvate ⇌ 2-Hydroxy-3-oxopropanoate in the cytosol. Hydroxypyruvate isomerase (EC 5.3.1.22), encoded by WP_015656876.1.
- 2-Hydroxy-3-oxopropanoate + H+ + NADH ⇌ (R)-Glycerate + NAD+ in the cytosol. Tartronate semialdehyde reductase (EC 1.1.1.60), encoded by WP_015656877.1.
- H+ + Hydroxypyruvate + NADH → (R)-Glycerate + NAD+ in the cytosol. Hydroxypyruvate reductase (NADH) (EC 1.1.1.81), encoded by WP_015655825.1 or WP_015657656.1 or WP_041820077.1.
- H+ + Hydroxypyruvate + NADPH → (R)-Glycerate + NADP+ in the cytosol. Hydroxypyruvate reductase (NADPH) (EC 1.1.1.81), encoded by WP_015657656.1.
- Myo-Inositol + NADP+ ⇌ H+ + NADPH + 2-Inosose in the cytosol. Ketoinositol reductase, encoded by WP_015656309.1 or WP_015657316.1.
- H2O + Lactose → D-Galactose + D-Glucose in the cytosol. B-galactosidase (EC 3.2.1.23), encoded by WP_015656271.1 or WP_015656952.1 or WP_015657514.1.
- H2O + Lactose → D-Galactose + D-Glucose in the periplasm. B-galactosidase (EC 3.2.1.23), encoded by WP_015657630.1.
- Succinyl-CoA → (S)-Methylmalonyl-CoA in the cytosol. Methylmalonyl-CoA mutase, encoded by WP_015656726.1.
- (R)-Methylmalonyl-CoA ⇌ (S)-Methylmalonyl-CoA in the cytosol. Methylmalonyl-CoA epimerase (EC 5.1.99.1), encoded by WP_015656466.1 or WP_015657779.1.
- Succinyl-CoA → (R)-Methylmalonyl-CoA in the cytosol. Methylmalonyl-CoA mutase (EC 5.4.99.2), encoded by WP_015656726.1 or WP_015658258.1 or (WP_015658286.1 and WP_015658371.1).
- 2-Oxobutanoate + CoA → Formate + Propanoyl-CoA in the cytosol. 2-Oxobutanoate formate lyase (EC 2.3.1.54), encoded by WP_015659794.1 or (WP_015659794.1 and WP_015659795.1).
- 2-Phosphoglycolate + H2O → Glycolate + Phosphate in the cytosol. Phosphoglycolate phosphatase (EC 3.1.3.18), encoded by WP_015449433.1 or WP_015657112.1.
- Glycolate + Ubiquinone-8 → Glyoxylate + Ubiquinol-8 in the cytosol. Glycolate oxidase, encoded by WP_015660081.1.
- Glycolate + Menaquinone 8 → Glyoxylate + Menaquinol 8 in the cytosol. Glycolate oxidase, encoded by WP_015660081.1.
- 2-Demethylmenaquinone 8 + Glycolate → 2-Demethylmenaquinol 8 + Glyoxylate in the cytosol. Glycolate oxidase, encoded by WP_015660081.1.
- D-Mannose 1-phosphate ⇌ D-Mannose 6-phosphate in the cytosol. Phosphomannomutase (EC 5.4.2.8), encoded by WP_015658441.1 or WP_015659982.1 or WP_015661913.1 or WP_041819427.1.
- H2O + D-Mannose 6-phosphate → D-Mannose + Phosphate in the cytosol. Mannose 6-phosphate phosphatase, encoded by WP_015661458.1.
- ATP + D-Mannose → ADP + H+ + D-Mannose 6-phosphate in the cytosol. Hexokinase (D-mannose:ATP) (EC 2.7.1.7), encoded by WP_015661847.1.
- L-Rhamnose ⇌ L-Rhamnulose in the cytosol. L-rhamnose isomerase (EC 5.3.1.14), encoded by WP_015655903.1.
- ATP + L-Rhamnulose → ADP + H+ + L-Rhamnulose 1-phosphate in the cytosol. Rhamnulokinase (EC 2.7.1.5), encoded by WP_051113626.1.
- L-Rhamnulose 1-phosphate ⇌ Dihydroxyacetone phosphate + L-Lactaldehyde in the cytosol. Rhamnulose-1-phosphate aldolase (EC 4.1.2.19), no gene assigned.
- H2O + L-Lactaldehyde + NAD+ → 2 H+ + L-Lactate + NADH in the cytosol. Lactaldehyde dehydrogenase (EC 1.2.1.22), encoded by WP_015655249.1 or WP_015658242.1 or WP_015658806.1 or WP_015659699.1 or WP_015662140.1.
- H2O + Sucrose → D-Fructose + D-Glucose in the cytosol. Sucrose hydrolyzing enzyme (EC 3.2.1.48), encoded by WP_015654978.1 or WP_015663051.1.
- 2-Oxoglutarate + O2 + Taurine → Aminoacetaldehyde + CO2 + H+ + Sulfite + Succinate in the cytosol. Taurine dioxygenase (EC 1.14.11.17), encoded by WP_015654911.1 or WP_015661472.1.
- UDPglucose ⇌ UDPgalactose in the cytosol. UDPglucose 4-epimerase (EC 5.1.3.2), encoded by WP_015655472.1 or WP_015655557.1 or WP_015655559.1 or WP_015657077.1 or WP_015658079.1 or WP_015658718.1 or WP_015659856.1 or WP_015660017.1 or WP_015661318.1 or WP_041819735.1.
- H2O + Uridine → D-Ribose + Uracil in the cytosol. Uridine hydrolase (EC 3.2.2.3), encoded by WP_015659075.1.
- (S)-3-Methyl-2-oxopentanoate + CoA + Ferredoxin (oxidized form 4:2) ⇌ CO2 + H+ + 2-Methylbutanoyl-CoA + Ferredoxin (reduced form 4:2) in the cytosol. 3-methyl-2-oxopentanoate dehydrogenase (ferredoxin), no gene assigned.
- D-Xylose ⇌ D-Xylulose in the cytosol. Xylose isomerase (EC 5.3.1.5), encoded by WP_015662156.1.
- ATP + D-Xylulose → ADP + H+ + D-Xylulose 5-phosphate in the cytosol. Xylulokinase (EC 2.7.1.17), encoded by WP_015662155.1.
- Gamma-glutamyl-gamma-butyraldehyde + H2O + NADP+ ⇌ Gamma-glutamyl-gamma aminobutyric acid + 2 H+ + NADPH in the cytosol. Gamma-glutamyl-gamma aminobutyric acid dehydrogenase (EC 1.2.1.-), encoded by WP_015655249.1.
- Gamma-glutamyl-gamma aminobutyric acid + H2O → 4-Aminobutanoate + L-Glutamate in the cytosol. Gamma-glutamyl-gamma-aminobutyric acid hydrolase (EC 3.5.1.94), no gene assigned.
- ATP + L-Glutamate + Putrescine → ADP + Gamma-glutamyl-putrescine + H+ + Phosphate in the cytosol. Gamma glutamyl putrescine synthase (EC 6.3.1.11), no gene assigned.
- Gamma-glutamyl-putrescine + H2O + O2 → Gamma-glutamyl-gamma-butyraldehyde + Hydrogen peroxide + Ammonium in the cytosol. Gamma glutamyl putrescine oxidase, encoded by WP_015657526.1.

Subsystem: Alternate Carbon Metabolism